Pathway: Degradation of flavonoids - Kaistella jeonii
KEGG pathway cjg00946
Organism: Kaistella jeonii (Prokaryotes > Bacteria > Bacteroidota > Kaistella)
Genes are placed on KEGG's reference pathway by orthology. The organism may not use every step.
Class: Metabolism > Biosynthesis of other secondary metabolites

[Reactions]
* Daidzin => Daidzein. Daidzin + H2O <=> Daidzein + beta-D-Glucose (R13051, EC 3.2.1.21). Catalysed by beta-glucosidase: bglX (NCTC13459_00895).
* Genistin => Genistein. Genistin + H2O <=> Genistein + beta-D-Glucose (R13052, EC 3.2.1.21). Catalysed by beta-glucosidase: bglX.
* Isoquercitrin => Quercetin. Isoquercitrin + H2O <=> Quercetin + beta-D-Glucose (R13065, EC 3.2.1.21). Catalysed by beta-glucosidase: bglX.
* Naringenin 7-O-beta-D-glucoside => Naringenin. Naringenin 7-O-beta-D-glucoside + H2O <=> Naringenin + beta-D-Glucose (R13081, EC 3.2.1.21). Catalysed by beta-glucosidase: bglX.
